Organism: Chryseobacterium luteum. Proteins placed by automatic annotation (unreviewed entries).

Sub-pathway: AMP from IMP
Step 1 of 2: adenylosuccinate synthase (EC 6.3.4.4). Genes: purA (IX38_13940, A0A085ZD04), purA (IX38_01895, A0A085ZXX5)
  IMP + L-aspartate + GTP = N(6)-(1,2-dicarboxyethyl)-AMP + GDP + phosphate + 2 H(+) [RHEA:15753]
Step 2 of 2: adenylosuccinate lyase (EC 4.3.2.2). Genes: IX38_22500 (A0A085YXL8)
  (2S)-2-[5-amino-1-(5-phospho-beta-D-ribosyl)imidazole-4-carboxamido]succinate = 5-amino-1-(5-phospho-beta-D-ribosyl)imidazole-4-carboxamide + fumarate [RHEA:23920]
  N(6)-(1,2-dicarboxyethyl)-AMP = fumarate + AMP [RHEA:16853]

Pathway: AMP biosynthesis via de novo pathway (purine metabolism) in Chryseobacterium luteum.
